TCA cycle, glyoxylate bypass in Candidatus Thioglobus NP1

Genome GCF_003326015.1 (Gammaproteobacteria); 2 of 2 orthologous groups present.

- AceA, Isocitrate lyase (COG2224; EC 4.1.3.1): CRN91_RS06190 (WP_114115567.1, 435 aa)
- AceB, Malate synthase (COG2225; EC 2.3.3.9): CRN91_RS06205 (WP_114115570.1, 712 aa)
